Organism: Panicum hallii
Source: MapMan bin assignment (PLAZA 5.0)

Genes assigned to this bin (7):
Pahal.4G171500, Pahal.5G282700, Pahal.1G176800, Pahal.4G080700, Pahal.5G124200, Pahal.7G095800, Pahal.9G310500

MapMan bin: Chromatin organisation > DNA methylation > RNA-directed DNA methylation (RdDM) pathway > auxiliary factor (MORC)
Identifier: 12.5.1.2
Parent bin: Chromatin organisation > DNA methylation > RNA-directed DNA methylation (RdDM) pathway
